A KEGG organism pathway
Organism: Arenibacter algicola (Prokaryotes > Bacteria > Bacteroidota > Arenibacter)
Projected from a reference pathway through KEGG orthologs, so not all of it need apply to this organism.

Reactions:
- 1-Acyl-sn-glycerol 3-phosphate => Phosphatidate. Phosphatidate + CoA <=> 1-Acyl-sn-glycerol 3-phosphate + Acyl-CoA (R02241, EC 2.3.1.51). Catalysed by 1-acyl-sn-glycerol-3-phosphate acyltransferase: AREALGSMS7_01458, AREALGSMS7_01545, AREALGSMS7_04795.
- Glycerol => sn-Glycerol 3-phosphate. ATP + Glycerol <=> ADP + sn-Glycerol 3-phosphate (R00847, EC 2.7.1.30). Catalysed by glycerol kinase: glpK (AREALGSMS7_00784).
- 1,2-Diacyl-sn-glycerol => Phosphatidate. ATP + 1,2-Diacyl-sn-glycerol <=> ADP + Phosphatidate (R02240, EC 2.7.1.107). Catalysed by diacylglycerol kinase (ATP): dgkA (AREALGSMS7_04138).
- D-Glyceraldehyde <=> D-Glycerate. D-Glyceraldehyde + NAD+ + H2O <=> D-Glycerate + NADH + H+ (R01752, EC 1.2.1.3). Catalysed by aldehyde dehydrogenase (NAD+): AREALGSMS7_00572, AREALGSMS7_03205.
- D-Glycerate => 2-Phospho-D-glycerate. D-Glycerate + ATP <=> 2-Phospho-D-glycerate + ADP (R08572, EC 2.7.1.165). Catalysed by glycerate 2-kinase: AREALGSMS7_03097, AREALGSMS7_03947.

Compounds on the reference map, across all species:
UDP-glucose; Acyl-CoA; sn-Glycerol 3-phosphate; D-Glucose 1-phosphate; Glycerone phosphate; Glycerol; Fatty acid; Acyl-[acyl-carrier protein]; Glycerone; 3-Phospho-D-glycerate; D-Glycerate; Phosphatidate; Triacylglycerol; D-Glyceraldehyde; 2-Phospho-D-glycerate; 1,2-Diacyl-sn-glycerol; 1-Acyl-sn-glycerol 3-phosphate; 3-Hydroxypropanal; 1-Acylglycerol; Acyl phosphate; Propane-1,3-diol; 1,2-Diacyl-3-beta-D-galactosyl-sn-glycerol; 3-D-Glucosyl-1,2-diacylglycerol; 2-Acyl-3-O-(beta-D-galactosyl)-sn-glycerol; 1,2-Diacyl-3-[3-(alpha-D-N-acetylneuraminyl)-beta-D-galactosyl]-sn-glycerol; 3-beta-D-Galactosyl-sn-glycerol; Digalactosyl-diacylglycerol; Acyl1-monogalactosyl-diacylglycerol; Diglucosyldiacylglycerol; Glycerophosphoglycoglycerolipid; Lipoteichoic acid; 1,2-Diacyl-3-alpha-D-glucosyl-sn-glycerol; alpha-Kojibiosyldiacylglycerol; UDP-6-sulfoquinovose; Sulfoquinovosyldiacylglycerol; Glycerophosphoglycoglycerolipid; Lipoteichoic acid; 1,2-Diacyl-3-O-[beta-D-galactosyl-(1->6)-beta-D-galactosyl]-sn-glycerol

Name of this pathway: Glycerolipid metabolism - Arenibacter algicola
KEGG pathway aalg00561
Class: Metabolism > Lipid metabolism

Related pathways:
- Glycolysis / Gluconeogenesis; Fatty acid degradation; Glycerophospholipid metabolism
